One subsystem of Gut microbiome atlas model msp_0351, a genome-scale metabolic model of unclassified Bacteroides (metagenomic species pangenome msp_0351): 23 reactions.
The model file names no subsystems; reactions are grouped by the subsystem or pathway that their identifiers have in BiGG, VMH, KEGG or MetaCyc, so a group may be only a fragment of its pathway.

reaction | equation | compartment | EC | gene rule | PMID
UDPglucose:NAD+ oxidoreductase | H2O + 2 NAD + UDP-glucose → 2 NADH + 3 H+ + UDPglucuronate | cytosol | 1.1.1.22 | - | -
D-xylose:NADP+ 1-oxidoreductase | NADP + Xylose ⇌ NADPH + H+ + D-Xylonolactone | cytosol | 1.1.1.179 | - | -
Xylitol:NADP+ oxidoreductase | NADPH + H+ + Xylose → NADP + Xylitol | cytosol | 1.1.1.21 | - | -
D-Xylose ketol-isomerase | Xylose ⇌ D-Lyxulose | cytosol | 5.3.1.5 | - | -
ATP:D-xylulose 5-phosphotransferase | ATP + D-Lyxulose → ADP + D-Xylulose5-phosphate | cytosol | 2.7.1.17 | - | -
L-ribulose-5-phosphate 4-epimerase | L-ribulose-5-phosphate ⇌ D-Xylulose5-phosphate | cytosol | 5.1.3.4 | - | -
ATP:D-ribulose 5-phosphotransferase | ATP + D-Ribulose → ADP + D-Ribulose5-phosphate | cytosol | 2.7.1.16, 2.7.1.47 | - | -
D-Altronate hydro-lyase | D-Altronate → H2O + 2-keto-3-deoxygluconate | cytosol | 4.2.1.7 | - | -
L-Arabitol:NAD+ 1-oxidoreductase | NADH + H+ + L-Arabinose → NAD + L-Lyxitol | cytosol | 1.1.1.21 | - | -
L-Arabitol:NADP+ 1-oxidoreductase | NADPH + H+ + L-Arabinose → NADP + L-Lyxitol | cytosol | 1.1.1.21 | - | -
L-Arabinose ketol-isomerase | L-Arabinose ⇌ L-Ribulose | cytosol | 5.3.1.4 | - | -
ATP:L-ribulose 5-phosphotransferase | ATP + L-Ribulose → ADP + L-ribulose-5-phosphate | cytosol | 2.7.1.16 | - | -
ATP:L-rhamnulose 1-phosphotransferase | ATP + L-Lyxulose ⇌ ADP + L-Xylulose 1-phosphate | cytosol | 2.7.1.5 | - | -
L-Xylulose 1-phosphate lactaldehyde-lyase | L-Xylulose 1-phosphate → Glycerone-phosphate + Glycolaldehyde | cytosol | 4.1.2.19 | - | -
D-Altronate:NAD+ 3-oxidoreductase | NAD + D-Altronate ⇌ NADH + H+ + D-Tagaturonate | cytosol | 1.1.1.58 | - | -
D-Galacturonate ketol-isomerase | D-Galacturonate ⇌ D-Tagaturonate | cytosol | 5.3.1.12 | - | -
4-(4-Deoxy-alpha-D-gluc-4-enuronosyl)-D-galacturonate lyase | 4-(4-Deoxy-alpha-D-gluc-4-enuronosyl)-D-galacturonate → 2 5-Dehydro-4-deoxy-D-glucuronate | cytosol | 4.2.2.6 | - | -
5-Dehydro-4-deoxy-D-glucuronate ketol-isomerase | 5-Dehydro-4-deoxy-D-glucuronate ⇌ 2,5-Diketo-3-deoxy-D-gluconate | cytosol | 5.3.1.17 | - | -
2-Dehydro-3-deoxy-D-gluconate:NAD+ 5-oxidoreductase | NADH + H+ + 2,5-Diketo-3-deoxy-D-gluconate → NAD + 2-keto-3-deoxygluconate | cytosol | 1.1.1.125, 1.1.1.127 | - | -
D-mannonate hydro-lyase | D-Mannonate → H2O + 2-keto-3-deoxygluconate | cytosol | 4.2.1.8 | - | -
rxn05122 | H2O + Digalacturonate → 2 D-Galacturonate | cytosol | 3.2.1.67 | - | -
beta-D-Glucuronoside glucuronosohydrolase | H2O + Glucuronide → Alcohol + Glucuronate | cytosol | 3.2.1.31 | - | -
D-Glucuronate ketol-isomerase | Glucuronate ⇌ D-Fructuronate | cytosol | 5.3.1.12 | - | -

Subsystem: Pentose and glucuronate interconversions